Fatty acid biosynthesis in Mycolicibacterium neoaurum VKM Ac-1815D

Class: Lipid metabolism. Proteins placed by automatic annotation (unreviewed entries).

Other members. Genes: D174_04840 (V5X7F8), acpP (D174_18300, V5XFC0)
